Molybdopterin biosynthesis in Caldibacillus thermoamylovorans

Class: Cofactor biosynthesis. Proteins placed by automatic annotation (unreviewed entries).

Member: molybdopterin molybdotransferase (EC 2.10.1.1). Genes: moeA (BT1A1_0348, A0A090KNE9)
  adenylyl-molybdopterin + molybdate = Mo-molybdopterin + AMP + H(+) [RHEA:35047]
Member: GTP 3',8-cyclase (EC 4.1.99.22). Genes: moaA (BT1A1_0350, A0A090IQ72)
  GTP + AH2 + S-adenosyl-L-methionine = (8S)-3',8-cyclo-7,8-dihydroguanosine 5'-triphosphate + 5'-deoxyadenosine + L-methionine + A + H(+) [RHEA:49576]
Member: cyclic pyranopterin monophosphate synthase (EC 4.6.1.17). Genes: moaC (BT1A1_0339, A0A090IXD1)
  (8S)-3',8-cyclo-7,8-dihydroguanosine 5'-triphosphate = cyclic pyranopterin phosphate + diphosphate [RHEA:49580]
Other members. Genes: BT1A1_0346 (A0A090IRB9), BT1A1_0342 (A0A090IUS8)
